Organism: Izhakiella capsodis. Proteins placed by automatic annotation (unreviewed entries).

Sub-pathway: L-cysteine from L-serine
Step 1 of 2: serine O-acetyltransferase (EC 2.3.1.30). Genes: SAMN05216516_11168 (A0A1I5AAX3)
  L-serine + acetyl-CoA = O-acetyl-L-serine + CoA [RHEA:24560]
Step 2 of 2: cysteine synthase (EC 2.5.1.47). Genes: SAMN05216516_102507 (A0A1I4WHC8), SAMN05216516_102511 (A0A1I4WJK9)
  O-acetyl-L-serine + hydrogen sulfide = L-cysteine + acetate [RHEA:14829]

Pathway: L-cysteine biosynthesis (amino-acid biosynthesis) in Izhakiella capsodis.
